One subsystem of EMBL GEMs Clostridium thermobutyricum DSM 4928, a genome-scale metabolic model of Clostridium thermobutyricum DSM 4928: 26 reactions.
The model file names no subsystems; reactions are grouped by the subsystem or pathway that their identifiers have in BiGG, VMH, KEGG or MetaCyc, so a group may be only a fragment of its pathway.

- 2',3'-Cyclic AMP [extracellular space] ⇌ 2',3'-Cyclic AMP [periplasm]. 23cAMP transport via diffusion (extracellular to periplasm), no gene assigned.
- 2',3'-Cyclic CMP [extracellular space] ⇌ 2',3'-Cyclic CMP [periplasm]. 23cCMP transport via diffusion (extracellular to periplasm), no gene assigned.
- L-alanine-D-glutamate-meso-2,6-diaminoheptanedioate-D-alanine [extracellular space] ⇌ L-alanine-D-glutamate-meso-2,6-diaminoheptanedioate-D-alanine [periplasm]. LalaDgluMdapDala (pentapeptide) transport via diffusion (extracellular to periplasm), no gene assigned.
- 4-Aminobutanoate [extracellular space] ⇌ 4-Aminobutanoate [periplasm]. 4-aminobutyrate transport via diffusion (extracellular to periplasm), no gene assigned.
- N-Acetyl-D-glucosamine [extracellular space] ⇌ N-Acetyl-D-glucosamine [periplasm]. N-Acetyl-D-glucosamine transport via diffusion (extracellular to periplasm), no gene assigned.
- Adenine [extracellular space] ⇌ Adenine [periplasm]. Adenine transport via diffusion (extracellular to periplasm), no gene assigned.
- N-Acetyl-D-glucosamine(anhydrous)N-Acetylmuramic acid [extracellular space] ⇌ N-Acetyl-D-glucosamine(anhydrous)N-Acetylmuramic acid [periplasm]. GlcNAc-anhMurNAc transport via diffusion (extracellular to periplasm), no gene assigned.
- Cadmium [extracellular space] ⇌ Cadmium [periplasm]. Cadmium (Cd+2) transport via diffusion (extracellular to periplasm), no gene assigned.
- Chloride [extracellular space] ⇌ Chloride [periplasm]. Chloride (Cl-1) transport via diffusion (extracellular to periplasm), no gene assigned.
- Co2+ [extracellular space] ⇌ Co2+ [periplasm]. Cobalt (Co+2) transport via diffusion (extracellular to periplasm), no gene assigned.
- Cytidine [extracellular space] ⇌ Cytidine [periplasm]. Cytidine transport via diffusion (extracellular to periplasm), no gene assigned.
- D-Alanine [extracellular space] ⇌ D-Alanine [periplasm]. D-Alanine transport via diffusion (extracellular to periplasm), no gene assigned.
- Fe3+ [extracellular space] ⇌ Fe3+ [periplasm]. Iron (III) transport via diffusion (extracellular to periplasm), no gene assigned.
- D-Fructose [extracellular space] ⇌ D-Fructose [periplasm]. D-fructose transport via diffusion (extracellular to periplasm), no gene assigned.
- Sn-Glycero-3-phosphoethanolamine [extracellular space] ⇌ Sn-Glycero-3-phosphoethanolamine [periplasm]. Glycero-3-phosphoethanolamine transport via diffusion (extracellular to periplasm), no gene assigned.
- D-Galactose [extracellular space] ⇌ D-Galactose [periplasm]. D-galactose transport via diffusion (extracellular to periplasm), no gene assigned.
- D-Glucose [extracellular space] ⇌ D-Glucose [periplasm]. Glucose transport via diffusion (extracellular to periplasm), no gene assigned.
- H2O [extracellular space] ⇌ H2O [periplasm]. H2O transport via diffusion (extracellular to periplasm), spontaneous (no gene).
- Myo-Inositol [extracellular space] ⇌ Myo-Inositol [periplasm]. Inositol transport via diffusion (extracellular to periplasm), no gene assigned.
- Potassium [extracellular space] ⇌ Potassium [periplasm]. Potassium transport via diffusion (extracellular to periplasm), no gene assigned.
- L-alanine-L-glutamate [extracellular space] ⇌ L-alanine-L-glutamate [periplasm]. L-alanyl-L-glutamate transport via diffusion (extracellular to periplasm), no gene assigned.
- Mn2+ [extracellular space] ⇌ Mn2+ [periplasm]. Manganese (Mn+2) transport via diffusion (extracellular to periplasm), no gene assigned.
- Nitrous oxide [extracellular space] ⇌ Nitrous oxide [periplasm]. Nitrious oxide transport via diffusion (extracellular to periplasm), no gene assigned.
- Ammonium [extracellular space] ⇌ Ammonium [periplasm]. Ammonia transport via diffusion (extracellular to periplasm), spontaneous (no gene).
- Nickel [extracellular space] ⇌ Nickel [periplasm]. Nickel transport via diffusion (extracellular to periplasm), no gene assigned.
- Salicin [extracellular space] ⇌ Salicin [periplasm]. Salicin transport transport via diffusion extracellular to periplasm, no gene assigned.

Subsystem: Transport, Outer Membrane Porin